Organism: Saccharomyces kudriavzevii IFO 1802. Proteins placed by automatic annotation (unreviewed entries).

Sub-pathway: dUMP from dCTP (dUTP route)
Step 2 of 2: dUTP diphosphatase (EC 3.6.1.23). Genes: YBR252W (SKUD_206422, J5PM38)
  dUTP + H2O = dUMP + diphosphate + H(+) [RHEA:10248]

Pathway: dUMP biosynthesis (pyrimidine metabolism) in Saccharomyces kudriavzevii IFO 1802.
